Solute transport > carrier-mediated transport > MOP superfamily > MATE family > metal-citrate complex transporter (FRD)
Phyllostachys edulis, MapMan bin assignment (PLAZA 5.0)

Identifier: 24.2.4.1.3
Parent bin: Solute transport > carrier-mediated transport > MOP superfamily > MATE family

Genes assigned to this bin (6):
PH02Gene11734, PH02Gene18915, PH02Gene27904, PH02Gene32418, PH02Gene35121, PH02Gene49680
